Organism: Oryza sativa Kitaake
Source: MapMan bin assignment (PLAZA 5.0)

Genes assigned to this bin (2):
- OsKitaake05g285800
- OsKitaake08g052000

MapMan bin: Chromatin organisation > post-translational histone modification > histone acetylation > NuA4 histone acetyltransferase complex > assembly platform > platform component EAF1
Identifier: 12.3.1.1.2.1
Parent bin: Chromatin organisation > post-translational histone modification > histone acetylation > NuA4 histone acetyltransferase complex > assembly platform
